beta-Lactam resistance - Bordetella pseudohinzii
KEGG pathway bpdz01501
Organism: Bordetella pseudohinzii (Prokaryotes > Bacteria > Betaproteobacteria > Bordetella)
Genes are placed on KEGG's reference pathway by orthology. The organism may not use every step.
Class: Human Diseases > Drug resistance: antimicrobial

[Interactions and regulation (reference wiring, genes placed by orthology)]
  BBN53_13125 [penP] inhibits beta-Lactam antibiotics.
  beta-Lactam antibiotics inhibits BBN53_08160 [mrcA]/BBN53_20335 [mrcA], BBN53_01705 [mrdA], BBN53_03320 [ftsI] and the complex of BBN53_02995 [acrB]/BBN53_08605 [acrB]/BBN53_14775 [acrB] + BBN53_02990 [acrA] group (BBN53_02990 [acrA], BBN53_08600 [acrA], BBN53_14780 [acrA], BBN53_11525 [acrA]) + BBN53_02130 [tolC] group (BBN53_02130 [tolC], BBN53_11550 [tolC], BBN53_08610 [oprM], BBN53_14770 [oprM], BBN53_09395 [oprM]).
  beta-Lactam antibiotics indirectly activates ampG.
  ampG indirectly activates BBN53_14755 [nagZ].

[Genes]
  ampG (BBN53_01640): muropeptide transporter AmpG [K08218]
  BBN53_14755: beta-N-acetylhexosaminidase [K01207; EC 3.2.1.52]
  BBN53_13125: class A beta-lactamase [K17836; EC 3.5.2.6]
  BBN53_02990: efflux transporter periplasmic adaptor subunit [K03585]
  BBN53_08600: efflux transporter periplasmic adaptor subunit [K03585]
  BBN53_14780: efflux transporter periplasmic adaptor subunit [K03585]
  BBN53_11525: efflux transporter periplasmic adaptor subunit [K03585]
  BBN53_02995: multidrug transporter AcrB [K18138]
  BBN53_08605: multidrug efflux RND transporter permease [K18138]
  BBN53_14775: multidrug efflux RND transporter permease subunit [K18138]
  BBN53_08610: multidrug transporter [K18139]
  BBN53_14770: multidrug transporter [K18139]
  BBN53_09395: RND transporter [K18139]
  BBN53_02130: hypothetical protein [K12340]
  BBN53_11550: hypothetical protein [K12340]
  BBN53_08160: penicillin-binding protein [K05366; EC 2.4.99.28, 3.4.16.4]
  BBN53_20335: penicillin-binding protein [K05366; EC 2.4.99.28, 3.4.16.4]
  BBN53_01705: penicillin-binding protein 2 [K05515; EC 3.4.16.4]
  BBN53_03320: cell division protein [K03587; EC 3.4.16.4]
